Cyanoamino acid metabolism - Spirosoma montaniterrae
KEGG pathway smon00460
Organism: Spirosoma montaniterrae (Prokaryotes > Bacteria > Bacteroidota > Spirosoma)
Projected from a reference pathway through KEGG orthologs, so not all of it need apply to this organism.
Class: Metabolism > Metabolism of other amino acids

[Reactions]
- L-Asparagine => L-Aspartate. L-Asparagine + H2O <=> L-Aspartate + Ammonia (R00485, EC 3.5.1.1). Catalysed by L-asparaginase: AWR27_06895; L-asparaginase / beta-aspartyl-peptidase: AWR27_22595.
- 3-Cyano-L-alanine => gamma-Glutamyl-beta-cyanoalanine. 3-Cyano-L-alanine + L-Glutamate <=> gamma-Glutamyl-beta-cyanoalanine + H2O (R03970, EC 2.3.2.2). Catalysed by gamma-glutamyltranspeptidase / glutathione hydrolase: AWR27_14740.
- 3-Aminopropiononitrile => gamma-Glutamyl-beta-aminopropiononitrile. 3-Aminopropiononitrile + L-Glutamate <=> gamma-Glutamyl-beta-aminopropiononitrile + H2O (R03971, EC 2.3.2.2). Catalysed by gamma-glutamyltranspeptidase / glutathione hydrolase: AWR27_14740.
- Dhurrin => (S)-4-Hydroxymandelonitrile. Dhurrin + H2O <=> (S)-4-Hydroxymandelonitrile + beta-D-Glucose (R10035, EC 3.2.1.21). Catalysed by beta-glucosidase: AWR27_08175.
- Glycine <=> L-Serine. 5,10-Methylenetetrahydrofolate + Glycine + H2O <=> Tetrahydrofolate + L-Serine (R00945, EC 2.1.2.1). Catalysed by glycine hydroxymethyltransferase: glyA (AWR27_18595).
- Prunasin => Mandelonitrile. Prunasin + H2O <=> Mandelonitrile + D-Glucose (R02558, EC 3.2.1.21). Catalysed by beta-glucosidase: AWR27_08175.
- Amygdalin => Prunasin. Prunasin + D-Glucose <=> Amygdalin + H2O (R02985, EC 3.2.1.21). Catalysed by beta-glucosidase: AWR27_08175.
- Lotaustralin => (2R)-2-Hydroxy-2-methylbutanenitrile. Lotaustralin + H2O <=> (2R)-2-Hydroxy-2-methylbutanenitrile + beta-D-Glucose (R10039, EC 3.2.1.21). Catalysed by beta-glucosidase: AWR27_08175.
- Linamarin => Acetone cyanohydrin. Linamarin + H2O <=> Acetone cyanohydrin + beta-D-Glucose (R10040, EC 3.2.1.21). Catalysed by beta-glucosidase: AWR27_08175.
